Fatty acid metabolism in Angiostrongylus cantonensis

Class: Lipid metabolism. Proteins placed by automatic annotation (unreviewed entries).

Other members. Genes: A0A0K0DJ18
